Organism: Brevirhabdus pacifica. Proteins placed by automatic annotation (unreviewed entries).

Member: 3-hydroxyacyl-CoA dehydrogenase (EC 1.1.1.35). Genes: BV394_11575 (A0A1U7DJV8), BV394_14570 (A0A1U7DLA5)
  a (3S)-3-hydroxyacyl-CoA + NAD(+) = a 3-oxoacyl-CoA + NADH + H(+) [RHEA:22432]

Pathway: fatty acid beta-oxidation (lipid metabolism) in Brevirhabdus pacifica.
